Hopanoid biosynthesis in Rhodothalassium salexigens DSM 2132

Class: Secondary metabolite biosynthesis. Proteins placed by automatic annotation (unreviewed entries).

Other members. Genes: EV659_1067 (A0A4R2PF00)
